# Cellular respiration > oxidative phosphorylation > cytochrome c > cytochrome c protein

Organism: Lolium perenne
Source: MapMan bin assignment (PLAZA 5.0)

Genes assigned to this bin (2):
- V3.Lp_chr7_0.1G3962
- V3.Lp_chr3_0G21380

Identifier: 2.4.4.1
Parent bin: Cellular respiration > oxidative phosphorylation > cytochrome c
